MapMan bin: Cell wall organisation > pectin > rhamnogalacturonan I > modification and degradation > alpha-L-arabinofuranosidase activities > bifunctional alpha-L-arabinofuranosidase and beta-D-xylosidase (ASD)
Species: Tripterygium wilfordii
Database: MapMan bin assignment (PLAZA 5.0)
Identifier: 21.3.2.2.4.1
Parent bin: Cell wall organisation > pectin > rhamnogalacturonan I > modification and degradation > alpha-L-arabinofuranosidase activities

Genes assigned to this bin (2):
- TWI74G0822
- TWI53G1817
